Organism: Theobroma cacao. Proteins placed by automatic annotation (unreviewed entries).

Sub-pathway: 5-amino-6-(D-ribitylamino)uracil from GTP
Step 1 of 4: GTP cyclohydrolase II (EC 3.5.4.25). Genes: TCM_001036 (A0A061DHN0), TCM_007420 (A0A061E134), TCM_041913 (A0A061GXJ8)
  GTP + 4 H2O = 2,5-diamino-6-hydroxy-4-(5-phosphoribosylamino)-pyrimidine + formate + 2 phosphate + 3 H(+) [RHEA:23704]
Step 3 of 4: 5-amino-6-(5-phosphoribosylamino)uracil reductase (EC 1.1.1.193). Genes: TCM_025184 (A0A061EXK7)
  5-amino-6-(5-phospho-D-ribitylamino)uracil + NADP(+) = 5-amino-6-(5-phospho-D-ribosylamino)uracil + NADPH + H(+) [RHEA:17845]
  5-amino-6-(5-phospho-D-ribosylamino)uracil + H2O = 5,6-diaminouracil + D-ribose 5-phosphate [RHEA:55020]
  2,5-diamino-6-hydroxy-4-(5-phosphoribosylamino)-pyrimidine + H2O = 2,5,6-triamino-4-hydroxypyrimidine + D-ribose 5-phosphate [RHEA:23436]
Step 3 of 4. Genes: TCM_025184 (A0A061EYD9)
  2,5-diamino-6-hydroxy-4-(5-phosphoribosylamino)-pyrimidine + H2O = 2,5,6-triamino-4-hydroxypyrimidine + D-ribose 5-phosphate [RHEA:23436]
  5-amino-6-(5-phospho-D-ribosylamino)uracil + H2O = 5,6-diaminouracil + D-ribose 5-phosphate [RHEA:55020]

Sub-pathway: riboflavin from 2-hydroxy-3-oxobutyl phosphate and 5-amino-6-(D-ribitylamino)uracil
Step 1 of 2: 6,7-dimethyl-8-ribityllumazine synthase (EC 2.5.1.78). Genes: TCM_021531 (A0A061EPJ6)
  (2S)-2-hydroxy-3-oxobutyl phosphate + 5-amino-6-(D-ribitylamino)uracil = 6,7-dimethyl-8-(1-D-ribityl)lumazine + phosphate + 2 H2O + H(+) [RHEA:26152]

Not placed at a step:
Other members. Genes: TCM_005345 (A0A061DV77)

Pathway: riboflavin biosynthesis (cofactor biosynthesis) in Theobroma cacao.
